One subsystem of EMBL GEMs Ruegeria conchae TW15, a genome-scale metabolic model of Ruegeria conchae TW15: 8 reactions and 7 genes.
The model file names no subsystems; reactions are grouped by the subsystem or pathway that their identifiers have in BiGG, VMH, KEGG or MetaCyc, so a group may be only a fragment of its pathway.

1. Benzoate 1,2-dioxygenase, EC 1.14.12.10
   H+ + NADH + O2 + Benzoate => NAD+ + Cis-1,2-Dihydroxycyclohexa-3,5-diene-1-carboxylate  (cytosol)

2. 1,2-dihydrodihydroxybenzoate dehydrogenase, EC 1.3.1.25
   NAD+ + Cis-1,2-Dihydroxycyclohexa-3,5-diene-1-carboxylate => CO2 + NADH + Catechol  (cytosol)
   Genes: WP_010442207.1

3. Dehydroshikimate dehydratase, EC 4.2.1.118
   3-Dehydroshikimate => H2O + 3,4-Dihydroxybenzoate  (cytosol)
   Genes: WP_010443513.1

4. Protocatechuate 3 4 dioxygenase, EC 1.13.11.3
   O2 + 3,4-Dihydroxybenzoate => 2 H+ + Cis,cis-Butadiene-1,2,4-tricarboxylate  (cytosol)

5. MUCCY kt, EC 5.5.1.2
   H+ + Cis,cis-Butadiene-1,2,4-tricarboxylate => 4-Carboxymuconolactone  (cytosol)

6. 4CMLCL kt, EC 4.1.1.44
   H+ + 4-Carboxymuconolactone => CO2 + 5-Oxo-4,5-dihydrofuran-2-acetate  (cytosol)
   Genes: WP_010441730.1

7. 3-oxoadipate enol-lactone hydrolase, EC 3.1.1.24
   H2O + 5-Oxo-4,5-dihydrofuran-2-acetate => H+ + 3-Oxoadipate  (cytosol)
   Genes: WP_010437977.1 or WP_010443808.1

8. Vanillateoxygen oxidoreductase  demethylating, EC 1.14.13.82
   H+ + NADH + O2 + Vanillate => Formaldehyde + H2O + NAD+ + 3,4-Dihydroxybenzoate  (cytosol)
   Genes: WP_010441043.1 and WP_010441566.1

Genes: WP_010441730.1, WP_010442207.1, WP_010443513.1, WP_010437977.1, WP_010443808.1, WP_010441043.1, WP_010441566.1

Subsystem: Aromatic Compounds Degradation, B Ketoadipate pathway